Thiamine diphosphate biosynthesis in Imshaugia aleurites

Class: Cofactor biosynthesis. Proteins placed by automatic annotation (unreviewed entries).

Sub-pathway: thiamine phosphate from 4-amino-2-methyl-5-diphosphomethylpyrimidine and 4-methyl-5-(2-phosphoethyl)-thiazole
Step 1 of 1: thiamine phosphate synthase (EC 2.5.1.3); hydroxyethylthiazole kinase (EC 2.7.1.50). Genes: IMSHALPRED_003573 (A0A8H3F1A4)
  2-[(2R,5Z)-2-carboxy-4-methylthiazol-5(2H)-ylidene]ethyl phosphate + 4-amino-2-methyl-5-(diphosphooxymethyl)pyrimidine + 2 H(+) = thiamine phosphate + CO2 + diphosphate [RHEA:47844]
  2-(2-carboxy-4-methylthiazol-5-yl)ethyl phosphate + 4-amino-2-methyl-5-(diphosphooxymethyl)pyrimidine + 2 H(+) = thiamine phosphate + CO2 + diphosphate [RHEA:47848]
  4-methyl-5-(2-phosphooxyethyl)-thiazole + 4-amino-2-methyl-5-(diphosphooxymethyl)pyrimidine + H(+) = thiamine phosphate + diphosphate [RHEA:22328]
  5-(2-hydroxyethyl)-4-methylthiazole + ATP = 4-methyl-5-(2-phosphooxyethyl)-thiazole + ADP + H(+) [RHEA:24212]
